Organism: Ananas comosus
Source: MapMan bin assignment (PLAZA 5.0)

Genes assigned to this bin (7):
LOC109719426, Aco019788, LOC109710069, LOC109717476, Aco000263, Aco010777, Aco023077

MapMan bin: Vesicle trafficking > post-Golgi trafficking > vacuolar protein sorting > regulatory factor (COV1)
Identifier: 22.3.3.3
Parent bin: Vesicle trafficking > post-Golgi trafficking > vacuolar protein sorting
